L-tryptophan degradation via kynurenine pathway in Penicillium subrubescens

Class: Amino-acid degradation. Proteins placed by automatic annotation (unreviewed entries).

Sub-pathway: L-kynurenine from L-tryptophan
Step 2 of 2: arylformamidase (EC 3.5.1.9). Genes: PENSUB_2304 (A0A1Q5UI53)
  N-formyl-L-kynurenine + H2O = L-kynurenine + formate + H(+) [RHEA:13009]
